Regulation of IFNA/IFNB signaling

Organism: Canis familiaris
Source: Reactome R-CFA-912694; GO: regulation of type I interferon-mediated signaling pathway (GO:0060338)

Inferred computationally, by protein orthology, from the curated human pathway; names of forms and residue numbers follow that pathway's proteins.

Parent pathway: Interferon alpha/beta signaling

Evidence (PubMed): 10526574, 16311601, 16710296

Steps, following the curated links (steps without a link are placed after those that make their inputs):

(1) Dephosphorylation of TYK2 by PTP1B
Equation: H2O [cytosol] + IFNA/B:IFNAR2:p-JAK1:STAT2:IFNAR1:p-TYK2 [plasma membrane] → IFNA/B:IFNAR2:p-JAK1:STAT2:IFNAR1:TYK2 [plasma membrane] + Pi [cytosol]
Enzyme or catalyst: PTPN1 [cytosol], protein tyrosine phosphatase activity (EC 3.1.3.48)
Where:
  IFNA/B:IFNAR2:p-JAK1:STAT2:IFNAR1:p-TYK2 = complex of IFNAR1:p-TYK2, IFNA/B:IFNAR2:p-JAK1:STAT2
  IFNAR1:p-TYK2 = complex of IFNAR1, phospho-TYK2 {O4'-phospho-L-tyrosine at 1055, O4'-phospho-L-tyrosine at 1054}
  IFNA/B:IFNAR2:p-JAK1:STAT2 = complex of IFNA/B, IFNAR2:p-JAK1:STAT2
  IFNA/B = any of IFNA, IFNB1
  IFNA = any of Homologues of IFNA10, Homologues of IFNA2, Homologues of IFNA5, Homologues of IFNA6
  Homologues of IFNA10 = any of LOC119876809(24-189), LOC100683045(24-189), LOC611406(24-189), LOC100683567(24-189), IFNA10 (LOC100682977), CaIFN-alpha 7(24-189), ifn-a (IFNA5)(24-189)
  Homologues of IFNA2 = any of LOC119876809(24-188), LOC100683045(24-188), LOC611406(24-188), LOC100683567(24-188), IFNA2 (LOC100682977), CaIFN-alpha 7(24-188), ifn-a (IFNA5)(24-188)
  Homologues of IFNA5 = any of LOC119876809(22-189), LOC100683045(22-189), LOC611406(22-189), IFNA5 (LOC100682977), CaIFN-alpha 7(22-189)
  Homologues of IFNA6 = any of LOC119876809(21-189), LOC100683045(21-189), LOC611406(21-189), IFNA6 (LOC100682977), CaIFN-alpha 7(21-189)
  IFNAR2:p-JAK1:STAT2 = complex of STAT2, IFNAR2-2, p-Y-JAK1
  p-Y-JAK1: with O4'-phospho-L-tyrosine
  IFNA/B:IFNAR2:p-JAK1:STAT2:IFNAR1:TYK2 = complex of IFNAR1:TYK2, IFNA/B:IFNAR2:p-JAK1:STAT2
  IFNAR1:TYK2 = complex of TYK2, IFNAR1
Evidence (PubMed): 11694501
Follows, from another pathway: Activation of JAK kinases (in Interferon alpha/beta signaling)
Followed by: step 2

(2) Dephosphorylation of JAK1 by SHP1
Equation: H2O [cytosol] + IFNA/B:IFNAR2:p-JAK1:STAT2:IFNAR1:TYK2 [plasma membrane] → IFNA/B:IFNAR2:JAK1:STAT2:IFNAR1:TYK2 [plasma membrane] + Pi [cytosol]
Enzyme or catalyst: PTPN6 [cytosol], protein tyrosine phosphatase activity (EC 3.1.3.48)
Where:
  IFNA/B:IFNAR2:JAK1:STAT2:IFNAR1:TYK2 = complex of IFNA/B:IFNAR2:JAK1:STAT2, IFNAR1:TYK2
  IFNA/B:IFNAR2:JAK1:STAT2 = complex of IFNA/B, IFNAR2:JAK1:STAT2
  IFNAR2:JAK1:STAT2 = complex of STAT2, JAK1, IFNAR2-2
Evidence (PubMed): 8943354, 18508557

(3) Dephosphorylation of STAT1 by SHP2
Equation: IFNA/B:IFNAR2:p-JAK1:STAT2:p-IFNAR1:p-TYK2:p-STAT2:p-STAT1 [plasma membrane] + H2O [cytosol] → IFNA/B:IFNAR2:p-JAK1:STAT2:p-IFNAR1:p-TYK2:p-STAT2:STAT1 [plasma membrane] + Pi [cytosol]
Enzyme or catalyst: PTPN11 [cytosol], protein tyrosine phosphatase activity (EC 3.1.3.48)
Where:
  IFNA/B:IFNAR2:p-JAK1:STAT2:p-IFNAR1:p-TYK2:p-STAT2:p-STAT1 = complex of p-STAT2:p-STAT1:p-IFNAR1:p-TYK2, IFNA/B, IFNAR2:p-JAK1:STAT2
  p-STAT2:p-STAT1:p-IFNAR1:p-TYK2 = complex of phospho-IFNAR1, p-STAT2:p-STAT1, phospho-TYK2 {O4'-phospho-L-tyrosine at 1055, O4'-phospho-L-tyrosine at 1054}
  phospho-IFNAR1: with O4'-phospho-L-tyrosine at 466, O4'-phospho-L-tyrosine at 481
  p-STAT2:p-STAT1 = complex of phospho-STAT2, phospho-STAT1(1-750) {O4'-phospho-L-tyrosine at 701}
  phospho-STAT2: with O4'-phospho-L-tyrosine at 690
  IFNA/B:IFNAR2:p-JAK1:STAT2:p-IFNAR1:p-TYK2:p-STAT2:STAT1 = complex of p-STAT2:STAT1:p-IFNAR1:p-TYK2, IFNA/B, IFNAR2:p-JAK1:STAT2
  p-STAT2:STAT1:p-IFNAR1:p-TYK2 = complex of phospho-IFNAR1, phospho-TYK2 {O4'-phospho-L-tyrosine at 1055, O4'-phospho-L-tyrosine at 1054}, p-STAT2:STAT1
  p-STAT2:STAT1 = complex of STAT1-1, phospho-STAT2
Evidence (PubMed): 10022928, 18508557

(4) UBP43 binds IFNAR2 and prevents JAK1 interaction
Equation: IFNAR2-2 [plasma membrane] + USP18 [cytosol] → IFNAR2c:UBP43 [plasma membrane]
Where:
  IFNAR2c:UBP43 = complex of IFNAR2-2, USP18
Evidence (PubMed): 16710296

Members (18): CaIFN-alpha 7, IFNA5, IFNAR1, IFNAR2, IFNB1, JAK1, LOC100682977, LOC100683045, LOC100683567, LOC119876809, LOC611406, PTPN1, PTPN11, PTPN6, STAT1, STAT2, TYK2, USP18